Pantoea.stewartii_3_model (LanCong07/maize): Membrane Lipid Metabolism
Organism: Pantoea stewartii
9 reactions and 1 gene.
The model file names no subsystems; reactions are grouped by the subsystem or pathway that their identifiers have in BiGG, VMH, KEGG or MetaCyc, so a group may be only a fragment of its pathway.

reaction | equation | compartment | EC | gene rule | PMID
ACACT1r: Acetyl-CoA C-acetyltransferase | 2 Acetyl-CoA <-> Acetoacetyl-CoA + CoA | cytosol | 2.3.1.9 | - | -
ACOAD1f: Acyl-CoA dehydrogenase (butanoyl-CoA) | Butanoyl-CoA + FAD -> Crotonoyl-CoA + FADH2 | cytosol | 1.3.3.6, 1.3.8.1, 1.3.8.7, 1.3.99.-, 1.3.99.3 | bin2_SPAdes_re_assembly_contigs_fa_56 | -
ACOAD2f: Acyl-CoA dehydrogenase (hexanoyl-CoA) | FAD + Hexanoyl-CoA (n-C6:0CoA) <-> FADH2 + Trans-Hex-2-enoyl-CoA | cytosol | 1.3.99.3 | bin2_SPAdes_re_assembly_contigs_fa_56 | -
ACOAD3f: Acyl-CoA dehydrogenase (octanoyl-CoA) | FAD + Octanoyl-CoA (n-C8:0CoA) <-> FADH2 + Trans-Oct-2-enoyl-CoA | cytosol | 1.3.3.6, 1.3.8.7, 1.3.8.8, 1.3.99.-, 1.3.99.3 | bin2_SPAdes_re_assembly_contigs_fa_56 | -
ACOAD4f: Acyl-CoA dehydrogenase (decanoyl-CoA) | Decanoyl-CoA (n-C10:0CoA) + FAD <-> Trans-Dec-2-enoyl-CoA + FADH2 | cytosol | 1.3.99.3 | bin2_SPAdes_re_assembly_contigs_fa_56 | -
ACOAD5f: Acyl-CoA dehydrogenase (dodecanoyl-CoA) | Dodecanoyl-CoA (n-C12:0CoA) + FAD <-> Trans-Dodec-2-enoyl-CoA + FADH2 | cytosol | 1.3.3.6, 1.3.8.7, 1.3.8.8, 1.3.99.-, 1.3.99.3 | bin2_SPAdes_re_assembly_contigs_fa_56 | -
ACOAD6f: Acyl-CoA dehydrogenase (tetradecanoyl-CoA) | FAD + Tetradecanoyl-CoA (n-C14:0CoA) <-> FADH2 + Trans-Tetradec-2-enoyl-CoA | cytosol | 1.3.3.6, 1.3.8.7, 1.3.8.8, 1.3.8.9, 1.3.99.-, 1.3.99.3 | bin2_SPAdes_re_assembly_contigs_fa_56 | -
ACOAD7f: Acyl-CoA dehydrogenase (hexadecanoyl-CoA) | FAD + Palmitoyl-CoA (n-C16:0CoA) <-> FADH2 + Trans-Hexadec-2-enoyl-CoA | cytosol | 1.3.3.6, 1.3.8.7, 1.3.8.8, 1.3.8.9, 1.3.99.-, 1.3.99.3 | bin2_SPAdes_re_assembly_contigs_fa_56 | -
ACOAD8f: Acyl-CoA dehydrogenase (octadecanoyl-CoA) | FAD + Stearoyl-CoA (n-C18:0CoA) <-> FADH2 + Trans-Octadec-2-enoyl-CoA | cytosol | - | bin2_SPAdes_re_assembly_contigs_fa_56 | -